GDP-alpha-D-mannose biosynthesis in Pseudocercospora eumusae

Class: Nucleotide-sugar biosynthesis. Proteins placed by automatic annotation (unreviewed entries).

Sub-pathway: alpha-D-mannose 1-phosphate from D-fructose 6-phosphate
Step 1 of 2: mannose-6-phosphate isomerase (EC 5.3.1.8). Genes: AC578_1801 (A0A139HK59)
  D-mannose 6-phosphate = D-fructose 6-phosphate [RHEA:12356]
Step 2 of 2: phosphomannomutase (EC 5.4.2.8). Genes: AC578_5798 (A0A139HC91)
  alpha-D-mannose 1-phosphate = D-mannose 6-phosphate [RHEA:11140]

Sub-pathway: GDP-alpha-D-mannose from alpha-D-mannose 1-phosphate (GTP route)
Step 1 of 1: mannose-1-phosphate guanylyltransferase (EC 2.7.7.13). Genes: AC578_3205 (A0A139H5W6)
  alpha-D-mannose 1-phosphate + GTP + H(+) = GDP-alpha-D-mannose + diphosphate [RHEA:15229]
